Organism: Vagococcus teuberi. Proteins placed by automatic annotation (unreviewed entries).

Sub-pathway: S-adenosyl-L-methionine from L-methionine
Step 1 of 1: methionine adenosyltransferase (EC 2.5.1.6). Genes: metK (BHY08_00185, A0A1J0A3A9)
  L-methionine + ATP + H2O = S-adenosyl-L-methionine + phosphate + diphosphate [RHEA:21080]

Pathway: S-adenosyl-L-methionine biosynthesis (amino-acid biosynthesis) in Vagococcus teuberi.
